MapMan bin: Solute transport > carrier-mediated transport > MFS superfamily > NGT N-acetylglucosamine transporter
Species: Arabidopsis thaliana
Database: MapMan bin assignment (Mercator4 X4, Ensembl Plants 39)
Identifier: 24.2.2.11
Parent bin: Solute transport > carrier-mediated transport > MFS superfamily

Genes assigned to this bin (2):
- AT1G18010 (Major facilitator superfamily protein)
- AT1G18000 (Major facilitator superfamily protein)
